# Gipc1
Organism: Mus musculus (translated from human by orthology)
Identifier: Q9Z0G0
Protein name: PDZ domain-containing protein GIPC1

Regulation collected from pathway and interaction resources:
- Ntrk2 (BDNF/NT-3 growth factors receptor) acts on Gipc1 [HPRD, PhosphoPoint; PMID 11251075, 14617818, 15304335]
- Bcr (Breakpoint cluster region protein) acts on Gipc1 [PhosphoPoint, SPIKE; PMID 15494376]
- Igf1r acts on Gipc1 [HPRD, PhosphoPoint; PMID 11445579]
- Ntrk1 (High affinity nerve growth factor receptor) acts on Gipc1 [HPRD, PhosphoPoint; PMID 11251075]
- Prkca acts on Gipc1 [PhosphoPoint, SPIKE; PMID 10911369]
- Binding partners, no direction known: Arhgef12 [HINT, IntAct; PMID 29467281, 33961781, 35271311]; Lhcgr [HPRD, Lit-BM-17; PMID 14507927]; Lrp1 [HPRD, Lit-BM-17; PMID 10827173]; Myo6 [BioGRID, HINT, HPRD, IntAct, SPIKE; PMID 12857860, 16908842, 17353931, 26971995, 35271311, 10198040, 17145710, 17187061]; Rgs19 [HINT, HPRD; PMID 11251075, 23145131, 11956658, 14617818, 9770488]; Sdc4 [HPRD, SPIKE; PMID 10911369]; Sh3bp4 [HINT, IntAct, SPIKE; PMID 17353931, 29467281, 33961781, 17145710]; Slc2a1 [HPRD, Lit-BM-17; PMID 10198040]; Tgfbr3 [Cui2007, DOMINO, HPRD, Lit-BM-17, NetPath, SPIKE, Wang; PMID 11546783]; Zfp408 [HPRD, SPIKE; PMID 15231747, 17145710]